Cell cycle - Caulobacter - Rickettsia africae
KEGG pathway raf04112
Organism: Rickettsia africae (Prokaryotes > Bacteria > Alphaproteobacteria > Rickettsia)
Projected from a reference pathway through KEGG orthologs, so not all of it need apply to this organism.
Class: Cellular Processes > Cell growth and death

## Interactions and regulation (reference wiring, genes placed by orthology)
* Key: -> activation, -| inhibition, => induced expression, =| repressed expression, --- binding, -+- dissociation, ..> indirect effect, -/- lost interaction, ... state change.
* barA -> RAF_ORF0298 [pleD] (phosphorylation)
* dnaA => dnaB
* the complex of clpP + clpX -| czcR
* czcR => ftsQ; ftsZ; ftsA; ftsW; murG; RAF_ORF0298 [pleD]

## Genes
* lon1 (RAF_ORF0584): ATP-dependent protease La [K01338; EC 3.4.21.53]
* clpP (RAF_ORF0664): ATP-dependent Clp protease proteolytic subunit [K01358; EC 3.4.21.92]
* dnaA (RAF_ORF0831): Chromosomal replication initiator protein DnaA [K02313]
* dnaB (RAF_ORF0734): Replicative DNA helicase [K02314; EC 5.6.2.3]
* RAF_ORF0298: Regulatory components of sensory transduction system [K02488; EC 2.7.7.65]
* murG (RAF_ORF0524): UDP-N-acetylglucosamine--N-acetylmuramyl-(pentapeptide) pyrophosphoryl-undecaprenol N-acetylglucosamine transferase [K02563; EC 2.4.1.227]
* ftsZ (RAF_ORF0920): Cell division protein ftsZ [K03531]
* clpX (RAF_ORF0974): ATP-dependent clp protease ATP-binding subunit ClpX [K03544]
* ftsW (RAF_ORF0523): Cell division protein ftsW [K03588; EC 2.4.99.28]
* ftsQ (RAF_ORF0311): Cell division protein ftsQ [K03589]
* ftsA (RAF_ORF0312): Cell division protein ftsA [K03590]
* barA (RAF_ORF0289): Histidine kinase sensor protein [K07716; EC 2.7.13.3]
* RAF_ORF0194: Putative membrane-associated zinc metalloprotease [K11749; EC 3.4.24.-]
* czcR (RAF_ORF0097): Transcriptional activator protein CzcR [K13584]
